AMP biosynthesis via salvage pathway in Columbina picui

Class: Purine metabolism. Proteins placed by automatic annotation (unreviewed entries).

Sub-pathway: AMP from adenosine
Step 1 of 1: adenosine kinase (EC 2.7.1.20). Genes: Adk (COLPIC_R08587, A0A7K4RQI5)
  adenosine + ATP = AMP + ADP + H(+) [RHEA:20824]
